L-lysine degradation via saccharopine pathway in Daphnia barbata

Class: Amino-acid degradation. Proteins placed by automatic annotation (unreviewed entries).

Sub-pathway: glutaryl-CoA from L-lysine
Step 1 of 6: saccharopine dehydrogenase (NADP(+), L-lysine-forming) (EC 1.5.1.8); saccharopine dehydrogenase (NAD(+), L-glutamate-forming) (EC 1.5.1.9). Genes: EOG090X0141 (A0A4Y7LWX2)
  L-saccharopine + NADP(+) + H2O = L-lysine + 2-oxoglutarate + NADPH + H(+) [RHEA:19373]
  L-saccharopine + NAD(+) + H2O = (S)-2-amino-6-oxohexanoate + L-glutamate + NADH + H(+) [RHEA:24520]
